A KEGG organism pathway
Organism: Celerinatantimonas diazotrophica (Prokaryotes > Bacteria > other Gammaproteobacteria > Celerinatantimonas)
Genes are placed on KEGG's reference pathway by orthology. The organism may not use every step.

Reaction sequence 1:
(1) 5-(2-Hydroxyethyl)-4-methylthiazole => 4-Methyl-5-(2-phosphooxyethyl)thiazole. ATP + 5-(2-Hydroxyethyl)-4-methylthiazole <=> ADP + 4-Methyl-5-(2-phosphooxyethyl)thiazole (R04448, EC 2.7.1.50). Catalysed by hydroxyethylthiazole kinase: thiM (CEDIAZO_00411).
(2) New starting compound: 4-Amino-5-hydroxymethyl-2-methylpyrimidine => 4-Amino-2-methyl-5-(phosphooxymethyl)pyrimidine. ATP + 4-Amino-5-hydroxymethyl-2-methylpyrimidine <=> ADP + 4-Amino-2-methyl-5-(phosphooxymethyl)pyrimidine (R03471, EC 2.7.1.49). Catalysed by hydroxymethylpyrimidine kinase / phosphomethylpyrimidine kinase / thiamine-phosphate diphosphorylase: thiE (CEDIAZO_00460).
(3) 4-Amino-2-methyl-5-(phosphooxymethyl)pyrimidine => 4-Amino-5-hydroxymethyl-2-methylpyrimidine diphosphate. ATP + 4-Amino-2-methyl-5-(phosphooxymethyl)pyrimidine <=> ADP + 4-Amino-5-hydroxymethyl-2-methylpyrimidine diphosphate (R04509, EC 2.7.4.7). Catalysed by hydroxymethylpyrimidine kinase / phosphomethylpyrimidine kinase / thiamine-phosphate diphosphorylase: thiE.
(4) 4-Amino-5-hydroxymethyl-2-methylpyrimidine diphosphate + 4-Methyl-5-(2-phosphooxyethyl)thiazole => Thiamin monophosphate. 4-Amino-5-hydroxymethyl-2-methylpyrimidine diphosphate + 4-Methyl-5-(2-phosphooxyethyl)thiazole <=> Diphosphate + Thiamin monophosphate (R03223, EC 2.5.1.3). Catalysed by hydroxymethylpyrimidine kinase / phosphomethylpyrimidine kinase / thiamine-phosphate diphosphorylase: thiE.

Reaction sequence 2 (genes listed for only part of it):
(1) Sulfur-carrier protein => Adenylyl-[sulfur-carrier protein]. Reaction R07459. No gene is listed for this step.
(2) Adenylyl-[sulfur-carrier protein] => Thiocarboxy-[sulfur-carrier protein]. [Enzyme]-S-sulfanylcysteine + Adenylyl-[sulfur-carrier protein] + Reduced acceptor <=> AMP + Thiocarboxy-[sulfur-carrier protein] + [Enzyme]-cysteine + Acceptor (R07461, EC 2.8.1.4). Catalysed by tRNA uracil 4-sulfurtransferase: thiI (CEDIAZO_02483).
(3) New starting compound: L-Tyrosine => Iminoglycine. Reaction R10246. No gene is listed for this step.
(4) 1-Deoxy-D-xylulose 5-phosphate + Iminoglycine + Thiocarboxy-[sulfur-carrier protein] => 2-[(2R,5Z)-2-Carboxy-4-methylthiazol-5(2H)-ylidene]ethyl phosphate. Reaction R10247. No gene is listed for this step.
(5) 2-[(2R,5Z)-2-Carboxy-4-methylthiazol-5(2H)-ylidene]ethyl phosphate => 2-(2-Carboxy-4-methylthiazol-5-yl)ethyl phosphate. Reaction R09977. No gene is listed for this step.
(6) New starting compound: Aminoimidazole ribotide => 4-Amino-2-methyl-5-(phosphooxymethyl)pyrimidine. Aminoimidazole ribotide + S-Adenosyl-L-methionine <=> 4-Amino-2-methyl-5-(phosphooxymethyl)pyrimidine + 5'-Deoxyadenosine + L-Methionine + Formate + CO (R03472, EC 4.1.99.17). Catalysed by phosphomethylpyrimidine synthase: thiC (CEDIAZO_00459).
(7) 4-Amino-2-methyl-5-(phosphooxymethyl)pyrimidine => 4-Amino-5-hydroxymethyl-2-methylpyrimidine diphosphate. Reaction R04509 (thiE), as in step 3 of reaction sequence 1.
(8) 4-Amino-5-hydroxymethyl-2-methylpyrimidine diphosphate + 2-(2-Carboxy-4-methylthiazol-5-yl)ethyl phosphate => Thiamin monophosphate. 4-Amino-5-hydroxymethyl-2-methylpyrimidine diphosphate + 2-(2-Carboxy-4-methylthiazol-5-yl)ethyl phosphate <=> Thiamin monophosphate + Diphosphate + CO2 (R10712, EC 2.5.1.3). Catalysed by hydroxymethylpyrimidine kinase / phosphomethylpyrimidine kinase / thiamine-phosphate diphosphorylase: thiE.
(9) Thiamin monophosphate => Thiamin diphosphate. ATP + Thiamin monophosphate <=> ADP + Thiamin diphosphate (R00617, EC 2.7.4.16). Catalysed by thiamine-monophosphate kinase: thiL (CEDIAZO_02496).

Further reactions:
Thiamin monophosphate => Thiamine. Thiamin monophosphate + H2O <=> Thiamine + Orthophosphate (R02135, EC 3.1.3.100). Catalysed by ribosome biogenesis GTPase / thiamine phosphate phosphatase: rsgA (CEDIAZO_03188).
Thiamin diphosphate => Thiamin monophosphate. Thiamin diphosphate + H2O <=> Thiamin monophosphate + Orthophosphate (R00615, EC 3.6.1.-). Catalysed by ribosome biogenesis GTPase / thiamine phosphate phosphatase: rsgA.
Thiamin diphosphate => Thiamin triphosphate. Thiamin diphosphate + ADP <=> Thiamin triphosphate + AMP (R11319, EC 2.7.4.3). Catalysed by adenylate kinase: adk (CEDIAZO_01614).
Thiamine => Thiamin monophosphate. ATP + Thiamine <=> ADP + Thiamin monophosphate (R02134, EC 2.7.1.89). Catalysed by thiamine kinase: thiK (CEDIAZO_02979).
D-Glyceraldehyde 3-phosphate + Pyruvate => 1-Deoxy-D-xylulose 5-phosphate. Pyruvate + D-Glyceraldehyde 3-phosphate <=> 1-Deoxy-D-xylulose 5-phosphate + CO2 (R05636, EC 2.2.1.7). Catalysed by 1-deoxy-D-xylulose-5-phosphate synthase: dxs (CEDIAZO_02488).
[Enzyme]-cysteine + L-Cysteine => [Enzyme]-S-sulfanylcysteine. [Enzyme]-cysteine + L-Cysteine <=> [Enzyme]-S-sulfanylcysteine + L-Alanine (R07460, EC 2.8.1.7). Catalysed by cysteine desulfurase: nifS_1 (CEDIAZO_00557), iscS (CEDIAZO_01228), nifS_2 (CEDIAZO_02287).

This pathway is Thiamine metabolism - Celerinatantimonas diazotrophica.
KEGG pathway cdiz00730
Class: Metabolism > Metabolism of cofactors and vitamins

Modules complete in this genome:
Thiamine salvage pathway, HMP/HET => TMP (M00899)
